Organism: Acinetobacter tianfuensis. Proteins placed by automatic annotation (unreviewed entries).

Sub-pathway: L-homoserine from L-aspartate
Step 1 of 3: aspartate kinase (EC 2.7.2.4). Genes: D7V32_09350 (A0A3A8EK03)
  L-aspartate + ATP = 4-phospho-L-aspartate + ADP [RHEA:23776]
Step 2 of 3: aspartate-semialdehyde dehydrogenase (EC 1.2.1.11). Genes: asd (D7V32_07575, A0A3A8EC46)
  L-aspartate 4-semialdehyde + phosphate + NADP(+) = 4-phospho-L-aspartate + NADPH + H(+) [RHEA:24284]
Step 3 of 3: homoserine dehydrogenase (EC 1.1.1.3). Genes: D7V32_03325 (A0A3A8EH63)
  L-homoserine + NAD(+) = L-aspartate 4-semialdehyde + NADH + H(+) [RHEA:15757]

Sub-pathway: O-succinyl-L-homoserine from L-homoserine
Step 1 of 1: homoserine O-succinyltransferase (EC 2.3.1.46). Genes: metXS (D7V32_07340, A0A3A8EA47)
  L-homoserine + succinyl-CoA = O-succinyl-L-homoserine + CoA [RHEA:22008]

Sub-pathway: L-homocysteine from O-succinyl-L-homoserine
Step 1 of 1. Genes: metZ (D7V32_01525, A0A3A8EIX9)
  O-succinyl-L-homoserine + hydrogen sulfide = L-homocysteine + succinate [RHEA:27826]

Sub-pathway: L-methionine from L-homocysteine (MetH route)
Step 1 of 1: methionine synthase (EC 2.1.1.13). Genes: D7V32_12945 (A0A3A8E5Q7)
  (6S)-5-methyl-5,6,7,8-tetrahydrofolate + L-homocysteine = (6S)-5,6,7,8-tetrahydrofolate + L-methionine [RHEA:11172]

Pathway: L-methionine biosynthesis via de novo pathway (amino-acid biosynthesis) in Acinetobacter tianfuensis.
